# Ribosome - Scytonema sp. HK-05
KEGG pathway scyt03010
Organism: Scytonema sp. HK-05 (Prokaryotes > Bacteria > Cyanobacteriota > Scytonema)
Derived from the reference map by orthology, which does not show that the pathway is active here.
Class: Genetic Information Processing > Translation

[Genes]
SAMD_13890: 16S ribosomal RNA [K01977]
SAMD_14890: 16S ribosomal RNA [K01977]
SAMD_44160: 16S ribosomal RNA [K01977]
SAMD_64580: 16S ribosomal RNA [K01977]
SAMD_82750: 16S ribosomal RNA [K01977]
SAMD_13920: 23S ribosomal RNA [K01980]
SAMD_14860: 23S ribosomal RNA [K01980]
SAMD_44170: 23S ribosomal RNA [K01980]
SAMD_64570: 23S ribosomal RNA [K01980]
SAMD_82740: 23S ribosomal RNA [K01980]
SAMD_14050: RNA-binding S1 domain-containing protein [K02945]
SAMD_59400: 30S ribosomal protein S1 [K02945]
SAMD_29590: 30S ribosomal protein S2 [K02967]
SAMD_37800: 30S ribosomal protein S3 [K02982]
SAMD_09210: ribosomal protein S4 [K02986]
rpsE (SAMD_37900): 30S ribosomal protein S5 [K02988]
SAMD_30280: 30S ribosomal protein S6 [K02990]
SAMD_24120: 30S ribosomal protein S7 [K02992]
SAMD_37870: 30S ribosomal protein S8 [K02994]
rpsI (SAMD_38010): 30S ribosomal protein S9 [K02996]
SAMD_24150: ribosomal protein S10 [K02946]
SAMD_37960: 30S ribosomal protein S11 [K02948]
SAMD_24110: ribosomal protein S12/S23 [K02950]
rpsM (SAMD_37950): 30S ribosomal protein S13 [K02952]
rps14 (SAMD_44560): 30S ribosomal protein S14 [K02954]
SAMD_44780: ribosomal protein S15 [K02956]
SAMD_19520: ribosomal protein S16 [K02959]
rpsQ (SAMD_37830): 30S ribosomal protein S17 [K02961]
SAMD_01530: 30S ribosomal protein S18 [K02963]
SAMD_37780: ribosomal protein S19 [K02965]
SAMD_23600: 30S ribosomal protein S20 [K02968]
SAMD_16270: 30S ribosomal protein S21 [K02970]
rps21 (SAMD_19500): 30S ribosomal protein S21 [K02970]
SAMD_29090: ribosomal protein S21 [K02970]
SAMD_44020: ribosomal protein S21 [K02970]
SAMD_67100: ribosomal protein S21 [K02970]
SAMD_26910: ribosomal protein PSRP-3/Ycf65 [K19032]
rpl1 (SAMD_23370): 50S ribosomal protein L1 [K02863]
SAMD_37770: 50S ribosomal protein L2 [K02886]
SAMD_37740: 50S ribosomal protein L3 [K02906]
rpl4 (SAMD_37750): 50S ribosomal protein L4 [K02926]
SAMD_37860: 50S ribosomal protein L5 [K02931]
rpl6 (SAMD_37880): 50S ribosomal protein L6 [K02933]
rplI (SAMD_58600): 50S ribosomal protein L9 [K02939]
rplJ (SAMD_23380): 50S ribosomal protein L10 [K02864]
rplK (SAMD_23360): 50S ribosomal protein L11 [K02867]
SAMD_23390: 50S ribosomal protein L7/L12 [K02935]
rplM (SAMD_38000): 50S ribosomal protein L13 [K02871]
rplN (SAMD_37840): 50S ribosomal protein L14 [K02874]
SAMD_37910: ribosomal protein L15 [K02876]
SAMD_37810: 50S ribosomal protein L16 [K02878]
SAMD_37980: ribosomal protein L17 [K02879]
rpl18 (SAMD_37890): 50S ribosomal protein L18 [K02881]
SAMD_23320: ribosomal protein L19 [K02884]
SAMD_10730: ribosomal protein L20 [K02887]
rpl21 (SAMD_53480): 50S ribosomal protein L21 [K02888]
SAMD_37790: 50S ribosomal protein L22 [K02890]
rpl23 (SAMD_37760): 50S ribosomal protein L23 [K02892]
SAMD_37850: ribosomal protein L24 [K02895]
SAMD_49530: Fis family transcriptional regulator [K02897]
SAMD_53490: 50S ribosomal protein L27 [K02899]
rpl28 (SAMD_32760): 50S ribosomal protein L28 [K02902]
rpmC (SAMD_37820): 50S ribosomal protein L29 [K02904]
SAMD_38020: 50S ribosomal protein L31 [K02909]
rpmF (SAMD_14190): 50S ribosomal protein L32 [K02911]
rpmI (SAMD_10740): 50S ribosomal protein L35 [K02916]
